Organism: Pisum sativum
Source: MapMan bin assignment (PLAZA 5.0)

Core module (8):
Psat5g132400, Psat5g132360, Psat6g235520, Psat7g112680, Psat3g079640, Psat7g031680, Psat1g104680, Psat6g170400

CAK kinase module (2):
Psat1g031400 Psat1g057520

MapMan bin: RNA biosynthesis > RNA polymerase II-dependent transcription > transcription initiation > TFIIh basal transcription factor complex
Identifier: 15.3.3.5
Parent bin: RNA biosynthesis > RNA polymerase II-dependent transcription > transcription initiation
Child terms with annotated genes: RNA biosynthesis > RNA polymerase II-dependent transcription > transcription initiation > TFIIh basal transcription factor complex > core module (8); RNA biosynthesis > RNA polymerase II-dependent transcription > transcription initiation > TFIIh basal transcription factor complex > CAK kinase module (2)
